AGORA2 Enterococcus faecium ERR2221216: Exchange/demand reaction
Organism: Enterococcus faecium ERR2221216
140 reactions and 115 genes.

1. Demand for ATP, Cytosolic (DM_atp_c_)
   ATP + H2O => ADP + H+ + phosphate  (cytosol)
   MetaNetX MNXR892

2. DNA replication (dreplication)
   => DNA replication  (cytosol)
   Genes: ERR2221216.contigs.RAST.CDS.1816 and ERR2221216.contigs.RAST.CDS.1336 and ERR2221216.contigs.RAST.CDS.1534 and ERR2221216.contigs.RAST.CDS.2495 and ERR2221216.contigs.RAST.CDS.1903 and ERR2221216.contigs.RAST.CDS.1961 and ERR2221216.contigs.RAST.CDS.1953 and ERR2221216.contigs.RAST.CDS.1535 and (ERR2221216.contigs.RAST.CDS.1478 or ERR2221216.contigs.RAST.CDS.206) and ERR2221216.contigs.RAST.CDS.1938 and ERR2221216.contigs.RAST.CDS.1340 and ERR2221216.contigs.RAST.CDS.1912 and ERR2221216.contigs.RAST.CDS.1902 and unknown gene and ERR2221216.contigs.RAST.CDS.1644 and ERR2221216.contigs.RAST.CDS.1811 and ERR2221216.contigs.RAST.CDS.1337 and (ERR2221216.contigs.RAST.CDS.344 or ERR2221216.contigs.RAST.CDS.1343) and ERR2221216.contigs.RAST.CDS.1341 and (ERR2221216.contigs.RAST.CDS.909 or ERR2221216.contigs.RAST.CDS.619 or ERR2221216.contigs.RAST.CDS.307) and unknown gene and ERR2221216.contigs.RAST.CDS.2125 and ERR2221216.contigs.RAST.CDS.1952

3. Protein biosynthesis (pbiosynthesis)
   => Protein biosynthesis  (cytosol)
   Genes: ERR2221216.contigs.RAST.CDS.897 and ERR2221216.contigs.RAST.CDS.2365 and ERR2221216.contigs.RAST.CDS.1675 and ERR2221216.contigs.RAST.CDS.701 and ERR2221216.contigs.RAST.CDS.1306 and ERR2221216.contigs.RAST.CDS.2158 and ERR2221216.contigs.RAST.CDS.644 and ERR2221216.contigs.RAST.CDS.1683 and ERR2221216.contigs.RAST.CDS.1617 and ERR2221216.contigs.RAST.CDS.1533 and ERR2221216.contigs.RAST.CDS.1692 and ERR2221216.contigs.RAST.CDS.1691 and ERR2221216.contigs.RAST.CDS.2459 and ERR2221216.contigs.RAST.CDS.1786 and ERR2221216.contigs.RAST.CDS.1531 and ERR2221216.contigs.RAST.CDS.1344 and ERR2221216.contigs.RAST.CDS.1679 and ERR2221216.contigs.RAST.CDS.483 and ERR2221216.contigs.RAST.CDS.1689 and ERR2221216.contigs.RAST.CDS.2102 and ERR2221216.contigs.RAST.CDS.2494 and ERR2221216.contigs.RAST.CDS.951 and ERR2221216.contigs.RAST.CDS.1685 and ERR2221216.contigs.RAST.CDS.1690 and ERR2221216.contigs.RAST.CDS.1680 and ERR2221216.contigs.RAST.CDS.1664 and ERR2221216.contigs.RAST.CDS.1688 and ERR2221216.contigs.RAST.CDS.2160 and ERR2221216.contigs.RAST.CDS.560 and ERR2221216.contigs.RAST.CDS.2755 and ERR2221216.contigs.RAST.CDS.2752 and ERR2221216.contigs.RAST.CDS.706 and ERR2221216.contigs.RAST.CDS.1686 and ERR2221216.contigs.RAST.CDS.1684 and ERR2221216.contigs.RAST.CDS.2097 and ERR2221216.contigs.RAST.CDS.2355 and ERR2221216.contigs.RAST.CDS.2395 and ERR2221216.contigs.RAST.CDS.2460 and ERR2221216.contigs.RAST.CDS.1677 and ERR2221216.contigs.RAST.CDS.1672 and ERR2221216.contigs.RAST.CDS.645 and (ERR2221216.contigs.RAST.CDS.636 or ERR2221216.contigs.RAST.CDS.182) and ERR2221216.contigs.RAST.CDS.624 and ERR2221216.contigs.RAST.CDS.1321 and ERR2221216.contigs.RAST.CDS.1335 and ERR2221216.contigs.RAST.CDS.1668 and ERR2221216.contigs.RAST.CDS.1864 and ERR2221216.contigs.RAST.CDS.646 and (ERR2221216.contigs.RAST.CDS.1678 or ERR2221216.contigs.RAST.CDS.2418) and ERR2221216.contigs.RAST.CDS.1658 and ERR2221216.contigs.RAST.CDS.1695 and ERR2221216.contigs.RAST.CDS.611 and ERR2221216.contigs.RAST.CDS.559 and ERR2221216.contigs.RAST.CDS.1666 and ERR2221216.contigs.RAST.CDS.1346 and ERR2221216.contigs.RAST.CDS.484 and ERR2221216.contigs.RAST.CDS.1673 and ERR2221216.contigs.RAST.CDS.1687 and ERR2221216.contigs.RAST.CDS.1667 and ERR2221216.contigs.RAST.CDS.1681 and unknown gene and ERR2221216.contigs.RAST.CDS.1784 and ERR2221216.contigs.RAST.CDS.821 and ERR2221216.contigs.RAST.CDS.1342 and ERR2221216.contigs.RAST.CDS.1674 and ERR2221216.contigs.RAST.CDS.2364 and ERR2221216.contigs.RAST.CDS.1676 and ERR2221216.contigs.RAST.CDS.1532 and ERR2221216.contigs.RAST.CDS.901 and ERR2221216.contigs.RAST.CDS.1742 and ERR2221216.contigs.RAST.CDS.1842 and ERR2221216.contigs.RAST.CDS.1696 and ERR2221216.contigs.RAST.CDS.2123 and ERR2221216.contigs.RAST.CDS.1682 and ERR2221216.contigs.RAST.CDS.2756 and ERR2221216.contigs.RAST.CDS.2695 and ERR2221216.contigs.RAST.CDS.1227

4. RNA transcription (rtranscription)
   => RNA transcription  (cytosol)
   Genes: ERR2221216.contigs.RAST.CDS.1960 and ERR2221216.contigs.RAST.CDS.1665 and (ERR2221216.contigs.RAST.CDS.552 or ERR2221216.contigs.RAST.CDS.329) and unknown gene and ERR2221216.contigs.RAST.CDS.911 and ERR2221216.contigs.RAST.CDS.1281 and ERR2221216.contigs.RAST.CDS.1280 and ERR2221216.contigs.RAST.CDS.1932 and ERR2221216.contigs.RAST.CDS.705 and ERR2221216.contigs.RAST.CDS.1645 and unknown gene and ERR2221216.contigs.RAST.CDS.553 and ERR2221216.contigs.RAST.CDS.1334

Boundary reactions, cytosol, leaves the system: 2-(Hydroxymethyl)phenol; 4-Hydroxy-benzyl alcohol; 5-deoxyribose; Hydroquinone.

Boundary reactions, cytosol, both ways: 4,5-dihydroxy-2,3-pentanedione; Produced biomass; Peptidoglycan polymer (n-1 subunits).

Boundary reactions, extracellular space, both ways: 1,5-Diaminopentane; meso-2,6-Diaminoheptanedioate; 2-Oxobutanoate; 4-Aminobutanoate; Acetate; Acetaldehyde; N-acetyl-D-glucosamine; (R)-Acetoin; Adenosine; D-alanine; L-alanyl-L-aspartate; L-alanyl-L-glutamine; L-alanyl-L-glutamate; L-alanylglycine; L-alanyl-L-histidine; L-alanyl-L-leucine; L-alanyl-L-threonine; L-arabinose; Arbutin; L-arginine; Arsenobetaine; L-asparagine; Biotin; calcium(2+); Cadmium; cellobiose; L-cysteinylglycine; Choline; Choline sulfate; Chloride; Carbon dioxide; Co2+; L-Carnitine; crotonobetaine; Cu2+; 2-deoxy-D-ribose; Ethanol; Fe2+; Fe3+; Ferrichrome; Folate; Formate; D-Fructose; D-Galactose; galactitol; D-Glucosamine; gamma-butyrobetaine; D-glucose; L-glutamine; L-glutamate; Glycine; Glycyl-L-asparagine; Glycyl-L-aspartate; glycine betaine; Glycerol; Gly-Cys; Glycyl-L-glutamine; Glycyl-L-glutamate; Glycylleucine; Glycyl-L-methionine; Glycylphenylalanine; Glycylproline; Glycyl-L-tyrosine; proton; Water; Hg2+; L-histidine; Hypoxanthine; L-isoleucine; potassium; Kestose (2 fru, 1 glc inulin-type fructo-oligosaccharide); Kestopentaose (4 fru, 1 glc inulin-type fructo-oligosaccharide); Kestotetraose (3 fru, 1 glc inulin-type fructo-oligosaccharide); D-lactate; L-lactate; Lactose; L-leucine; Maltose; Maltohexaose; maltotriose; D-Mannose; mannotriose (beta-1,4); D-Methionine; L-methionine; L-methionyl-L-alanine; L-methionine-R-sulfoxide; L-Methionine Sulfoxide; magnesium; Mn2+; D-Mannitol; Menaquinone 7; Menaquinone 8; Sodium; Nicotinate; Ammonium; Nitrite; O2; octadecanoate (n-C18:0); Ornithine; Lead; L-phenylalanine; Protoheme; hydrogenphosphate; (R)-Pantothenate; L-proline; Putrescine; Ubiquinone-8; D-ribose; Riboflavin; Salicin; D-glucitol; D-serine; L-serine; Siroheme; sulfate; Spermidine; Succinate; Sucrose; Thiamin; L-threonine; Trehalose; L-tryptophan; Tyramine; L-tyrosine; uracil; L-valine; Xanthine; aldehydo-D-xylose; Zinc.

Genes: ERR2221216.contigs.RAST.CDS.1816, ERR2221216.contigs.RAST.CDS.1336, ERR2221216.contigs.RAST.CDS.1534, ERR2221216.contigs.RAST.CDS.2495, ERR2221216.contigs.RAST.CDS.1903, ERR2221216.contigs.RAST.CDS.1961, ERR2221216.contigs.RAST.CDS.1953, ERR2221216.contigs.RAST.CDS.1535, ERR2221216.contigs.RAST.CDS.1478, ERR2221216.contigs.RAST.CDS.206, ERR2221216.contigs.RAST.CDS.1938, ERR2221216.contigs.RAST.CDS.1340, ERR2221216.contigs.RAST.CDS.1912, ERR2221216.contigs.RAST.CDS.1902, ERR2221216.contigs.RAST.CDS.1644, ERR2221216.contigs.RAST.CDS.1811, ERR2221216.contigs.RAST.CDS.1337, ERR2221216.contigs.RAST.CDS.344, ERR2221216.contigs.RAST.CDS.1343, ERR2221216.contigs.RAST.CDS.1341, ERR2221216.contigs.RAST.CDS.909, ERR2221216.contigs.RAST.CDS.619, ERR2221216.contigs.RAST.CDS.307, ERR2221216.contigs.RAST.CDS.2125, ERR2221216.contigs.RAST.CDS.1952, ERR2221216.contigs.RAST.CDS.897, ERR2221216.contigs.RAST.CDS.2365, ERR2221216.contigs.RAST.CDS.1675, ERR2221216.contigs.RAST.CDS.701, ERR2221216.contigs.RAST.CDS.1306, ERR2221216.contigs.RAST.CDS.2158, ERR2221216.contigs.RAST.CDS.644, ERR2221216.contigs.RAST.CDS.1683, ERR2221216.contigs.RAST.CDS.1617, ERR2221216.contigs.RAST.CDS.1533, ERR2221216.contigs.RAST.CDS.1692, ERR2221216.contigs.RAST.CDS.1691, ERR2221216.contigs.RAST.CDS.2459, ERR2221216.contigs.RAST.CDS.1786, ERR2221216.contigs.RAST.CDS.1531, ERR2221216.contigs.RAST.CDS.1344, ERR2221216.contigs.RAST.CDS.1679, ERR2221216.contigs.RAST.CDS.483, ERR2221216.contigs.RAST.CDS.1689, ERR2221216.contigs.RAST.CDS.2102, ERR2221216.contigs.RAST.CDS.2494, ERR2221216.contigs.RAST.CDS.951, ERR2221216.contigs.RAST.CDS.1685, ERR2221216.contigs.RAST.CDS.1690, ERR2221216.contigs.RAST.CDS.1680, ERR2221216.contigs.RAST.CDS.1664, ERR2221216.contigs.RAST.CDS.1688, ERR2221216.contigs.RAST.CDS.2160, ERR2221216.contigs.RAST.CDS.560, ERR2221216.contigs.RAST.CDS.2755, ERR2221216.contigs.RAST.CDS.2752, ERR2221216.contigs.RAST.CDS.706, ERR2221216.contigs.RAST.CDS.1686, ERR2221216.contigs.RAST.CDS.1684, ERR2221216.contigs.RAST.CDS.2097, ERR2221216.contigs.RAST.CDS.2355, ERR2221216.contigs.RAST.CDS.2395, ERR2221216.contigs.RAST.CDS.2460, ERR2221216.contigs.RAST.CDS.1677, ERR2221216.contigs.RAST.CDS.1672, ERR2221216.contigs.RAST.CDS.645, ERR2221216.contigs.RAST.CDS.636, ERR2221216.contigs.RAST.CDS.182, ERR2221216.contigs.RAST.CDS.624, ERR2221216.contigs.RAST.CDS.1321, ERR2221216.contigs.RAST.CDS.1335, ERR2221216.contigs.RAST.CDS.1668, ERR2221216.contigs.RAST.CDS.1864, ERR2221216.contigs.RAST.CDS.646, ERR2221216.contigs.RAST.CDS.1678, ERR2221216.contigs.RAST.CDS.2418, ERR2221216.contigs.RAST.CDS.1658, ERR2221216.contigs.RAST.CDS.1695, ERR2221216.contigs.RAST.CDS.611, ERR2221216.contigs.RAST.CDS.559, ERR2221216.contigs.RAST.CDS.1666, ERR2221216.contigs.RAST.CDS.1346, ERR2221216.contigs.RAST.CDS.484, ERR2221216.contigs.RAST.CDS.1673, ERR2221216.contigs.RAST.CDS.1687, ERR2221216.contigs.RAST.CDS.1667, ERR2221216.contigs.RAST.CDS.1681, ERR2221216.contigs.RAST.CDS.1784, ERR2221216.contigs.RAST.CDS.821, ERR2221216.contigs.RAST.CDS.1342, ERR2221216.contigs.RAST.CDS.1674, ERR2221216.contigs.RAST.CDS.2364, ERR2221216.contigs.RAST.CDS.1676, ERR2221216.contigs.RAST.CDS.1532, ERR2221216.contigs.RAST.CDS.901, ERR2221216.contigs.RAST.CDS.1742, ERR2221216.contigs.RAST.CDS.1842, ERR2221216.contigs.RAST.CDS.1696, ERR2221216.contigs.RAST.CDS.2123, ERR2221216.contigs.RAST.CDS.1682, ERR2221216.contigs.RAST.CDS.2756, ERR2221216.contigs.RAST.CDS.2695, ERR2221216.contigs.RAST.CDS.1227, ERR2221216.contigs.RAST.CDS.1960, ERR2221216.contigs.RAST.CDS.1665, ERR2221216.contigs.RAST.CDS.552, ERR2221216.contigs.RAST.CDS.329, ERR2221216.contigs.RAST.CDS.911, ERR2221216.contigs.RAST.CDS.1281, ERR2221216.contigs.RAST.CDS.1280, ERR2221216.contigs.RAST.CDS.1932, ERR2221216.contigs.RAST.CDS.705, ERR2221216.contigs.RAST.CDS.1645, ERR2221216.contigs.RAST.CDS.553, ERR2221216.contigs.RAST.CDS.1334